Organism: Carica papaya
Source: MapMan bin assignment (PLAZA 5.0)

Genes assigned to this bin (1):
- Cpa.g.sc1652.2

MapMan bin: RNA processing > RNA modification > mRNA methylation > N6-methyladenosine demethylation > demethylase (ALKBH10)
Identifier: 16.5.8.3.2
Parent bin: RNA processing > RNA modification > mRNA methylation > N6-methyladenosine demethylation
